A KEGG organism pathway
Organism: Neodiprion pinetum (white pine sawfly) (Eukaryotes > Animals > Insects > Hymenoptera)
The steps and any description are KEGG's general ones. This genome's genes are matched to them by orthology.

[Genes]
OXA1L (124212199): mitochondrial inner membrane protein OXA1L [K03217]
Srp54k (124217584): signal recognition particle subunit SRP54 [K03106; EC 3.6.5.4]
Sec61alpha (124217664): protein transport protein Sec61 subunit alpha [K10956]
Sec61beta (124220234): protein transport protein Sec61 subunit beta [K09481]
124221481: protein transport protein Sec61 subunit gamma [K07342]
Trp1 (124220174): translocation protein SEC62 [K12275]
Sec63 (124212856): translocation protein SEC63 homolog [K09540]
Hsc70-3 (124211002): heat shock protein cognate 3 [K09490; EC 5.6.1.10]
Srp9 (124222644): signal recognition particle 9 kDa protein [K03109]
Srp14 (124222746): signal recognition particle 14 kDa protein [K03104]
Srp72 (124221717): signal recognition particle subunit SRP72 [K03108]
Srp68 (124212198): signal recognition particle subunit SRP68 isoform X1 [K03107]
Srp19 (124216495): signal recognition particle 19 kDa protein [K03105]
SrpRalpha (124222571): signal recognition particle receptor subunit alpha homolog isoform X1 [K13431]
SrpRbeta (124212540): signal recognition particle receptor subunit beta [K12272]
124220939: ATPase ASNA1 homolog [K01551; EC 7.3.2.7, 7.3.-.-]
124213156: Golgi to ER traffic protein 4 homolog [K23387]
124217040: ubiquitin-like protein 4A [K23388]
124220700: small glutamine-rich tetratricopeptide repeat-containing protein alpha [K16365]
124211123: guided entry of tail-anchored proteins factor 1 [K22384]
124212448: transmembrane protein 208 [K27164]
Spase12 (124215949): signal peptidase complex subunit 1 [K12946; EC 3.4.-.-]
Spase25 (124219582): signal peptidase complex subunit 2 [K12947; EC 3.4.-.-]
Spase22-23 (124220995): signal peptidase complex subunit 3 [K12948; EC 3.4.-.-]
twr (124217904): signal peptidase complex catalytic subunit SEC11A [K13280; EC 3.4.21.89]
124221873: mitochondrial inner membrane protease subunit 1 [K09647; EC 3.4.21.-]
124218550: mitochondrial inner membrane protease subunit 2 [K09648; EC 3.4.21.-]

The pathway described above: Protein export - Neodiprion pinetum (white pine sawfly)
KEGG pathway npt03060
Class: Genetic Information Processing > Folding, sorting and degradation
